anthocyanidin modification (Arabidopsis)

Organism: Brassica rapa FPsc
Source: Brapa_FPscCyc table of 20180702 (computationally predicted pathway/genome database)

Reaction steps:
1. cyanidin + UDP-α-D-glucose => cyanidin-3-O-β-D-glucoside + UDP + H+ (EC 2.4.1.115; RXN1F-775)
   enzyme: anthocyanidin 3-O-glucosyltransferase, encoded by Brara.G00178, Brara.F02491, Brara.B00690, Brara.A00194
2. cyanidin-3-O-β-D-glucoside + UDP-α-D-xylose => cyanidin 3-O-β-D-sambubioside + UDP + H+ (EC 2.4.2.51; RXN-15326)
   enzyme: cyanidin 3-O-glucoside 2''-O-xylosyltransferase, encoded by Brara.B01412, Brara.B01413, Brara.C01368, Brara.C01372, Brara.F00365, Brara.H00272, Brara.J00885
3. cyanidin 3-O-β-D-sambubioside + (E)-4-coumaroyl-CoA + H+ => cyanidin 3-O-β-D-(p-coumaroyl)-sambubioside + coenzyme A (EC 2.3.1; RXN-15329)
   enzyme: cyanidin 3-O-sambubioside 6''-O-p-coumaroyltransferase, encoded by Brara.H03068
4. cyanidin-3-O-β-D-glucoside + (E)-4-coumaroyl-CoA => cyanidin 3-O-β-D-p-coumaroylglucoside + coenzyme A (EC 2.3.1; RXN-15327)
   enzyme: cyanidin 3-O-glucoside 6''-O-p-coumaroyltransferase, encoded by Brara.H03068
   follows step 1
5. cyanidin 3-O-β-D-p-coumaroylglucoside + UDP-α-D-xylose => cyanidin 3-O-β-D-(p-coumaroyl)-sambubioside + UDP (EC 2.4.2; RXN-15328)
   enzyme: cyanidin 3-O-p-coumaroylglucoside 2-O\"-xylosyltransferase, encoded by Brara.B01412, Brara.B01413, Brara.C01368, Brara.C01372, Brara.F00365, Brara.H00272, Brara.J00885
6. cyanidin 3-O-β-D-(p-coumaroyl)-sambubioside + UDP-α-D-glucose => cyanidin 3-O-[2"-O-(xylosyl)-6"-O-(p-coumaroyl) glucoside] 5-O-glucoside + UDP (EC 2.4.1; RXN-15330)
   enzyme: cyanidin 3-O-[2\"-O-(xylosyl)-6\"-O-(p-coumaroyl) glucoside] 5-O-glucosyltransferase, encoded by Brara.H00695
   follows step 3
7. cyanidin 3-O-[2"-O-(xylosyl)-6"-O-(p-coumaroyl) glucoside] 5-O-glucoside + malonyl-CoA + H+ => cyanidin 3-O-[2"-O-(xylosyl)-6"-O-(p-coumaroyl) glucoside] 5-O-malonylglucoside + coenzyme A (EC 2.3.1; RXN-15331)
   enzyme: cyanidin 3-O-[2\"-O-(xylosyl)-6\"-O-(p-coumaroyl) glucoside] 5-O-glucoside malonyltransferase, encoded by Brara.I00344
8. cyanidin 3-O-[2"-O-(xylosyl)-6"-O-(p-coumaroyl) glucoside] 5-O-malonylglucoside + 1-O-sinapoyl-β-D-glucose => cyanidin 3-O-[2"-O-(2"'-O-(sinapoyl) xylosyl) 6"-O-(p-coumaroyl) glucoside] 5-O-[6""-O-(malonyl) glucoside + D-glucopyranose (EC 2.3.1; RXN-15332)
   enzyme: cyanidin 3-O-[2\"-O-(2\"'-O-(sinapoyl) xylosyl) 6\"-O-(p-coumaroyl) glucoside] 5-O-[6\"\"-O-(malonyl) glucoside] sinapoyltransferase, encoded by Brara.A03357, Brara.B00671, Brara.C02493, Brara.G00590, Brara.G01173, Brara.I04557
9. cyanidin 3-O-[2"-O-(2"'-O-(sinapoyl) xylosyl) 6"-O-(p-coumaroyl) glucoside] 5-O-[6""-O-(malonyl) glucoside + 1-O-sinapoyl-β-D-glucose => cyanidin 3-O-[2"-O-(2"'-O-(sinapoyl) xylosyl) 6"-O-(p-O-(glucosyl)-p-coumaroyl) glucoside] 5-O-[6""-O-(malonyl) glucoside + sinapate + H+ (EC 2.4.1; RXN-15333)
   enzyme: cyanidin 3-O-[2\"-O-(2\"'-O-(sinapoyl) xylosyl) 6\"-O-(p-O-(glucosyl)-p-coumaroyl) glucoside] 5-O-[6\"\"-O-(malonyl) glucoside] acylglucose glucosyltransferase, encoded by Brara.D00057, Brara.E02792, Brara.G00669, Brara.G00829, Brara.I04334, Brara.I04335

Genes (26): Brara.G00178, Brara.F02491, Brara.B00690, Brara.A00194, Brara.B01412, Brara.B01413, Brara.C01368, Brara.C01372, Brara.F00365, Brara.H00272, Brara.J00885, Brara.H03068, Brara.H00695, Brara.I00344, Brara.A03357, Brara.B00671, Brara.C02493, Brara.G00590, Brara.G01173, Brara.I04557, Brara.D00057, Brara.E02792, Brara.G00669, Brara.G00829, Brara.I04334, Brara.I04335

Identifier: PWY-7450
Synonyms: Arabidopsis anthocyanin A11 biosynthesis
Pathway class: Anthocyanin Biosynthesis
Linked pathways: cyanidin -> anthocyanin biosynthesis
Evidence in the reference record: experimental
References: PMID 20035037, 11830144, 15807784, 21899608, 17425720, 17292360, 17600138, 23298714

Summary (from the reference record of this pathway):
The phenylpropanoid biosynthesis (see phenylpropanoid biosynthesis, initial reactions, phenylpropanoid biosynthesis) generates a multitude of compounds involved in structural integrity, plant defense and interactions with the biotic and abiotic environment [PMID 20035037]. It is also the gateway to a number of phenylpropanoid derivatives, for instance flavonoids which fulfill important roles in the reproduction and survival of plants. The model plant Arabidopsis thaliana represents the most thoroughly researched plant in terms of elucidating the biosynthetic routes, enzymes, encoding genes and regulatory aspects of the diverse compound classes originating from the basic phenylpropanoids. Descendants of this compounds, e.g. simple anthocyanins are often further modified by sequential hydroxylation, methylation, glucosylation and acylation which often results in complex anthocyanin structures such as the main anthocyanin found in Arabidopsis, i.e. -O-(2 [PMID 11830144]. Such modifications are discussed as metabolic events which may alter light-absorption properties, stabilize pigments, effect water solubility, lower enzymatic degradation and enhance their bioavailability in diet. The pathway depicted above describes the biosynthetic route of this compound also referred to as A11 according to the classification of [PMID 15807784]. Although the various steps leading to A11 have been enzymatically characterized and the reaction sequence is supported by experimental data certain modifications may still occur in a different order, for instance the xylosylation [PMID 21899608] or early acylation [PMID 17425720] of cyanidin-3-O-β-D-glucoside which is illustrated by the fork in the pathway which eventually merges into the formation of -O-xylosyl) 6. Nevertheless, in general the biosynthetic route to A11 is thought to proceed in a defined order rather than in a network of reactions [PMID 17425720]. Oftentimes enzymes catalyzing modification steps in secondary metabolism are characterized by broad substrate specificity and may not be identifiable through sequence homology which requires variegated approaches including transcriptomics and metabolomics analyses [PMID 17425720, 15807784, 17292360, 15908604]. The xylosylation at C-2" and the coumaryolation at C-6" appear to be the first modifications of cyanidin-3-O-β-D-glucoside because cyanidin 3,5-di-O-β-D-glucoside is not a suitable acceptor for the corresponding cyanidin 2"-xylosyltransferase [PMID 21899608] and cyanidin 6"-coumaroyltransferase [PMID 17425720]. Following the 5-O-glucosylation of -O-xylosyl) 6 [PMID 15807784] malonysation of the 5-Oglucose moiety is next because the cyanidin 5-O-glucoside 6"-O-malonyltransferase (5MaT) does not accept more advanced modified cyanide where the coumaroyl group has been further glucosylated [PMID 17292360]. In vivo experiments with Arabidopsis mutants with a knocked out serine carboxypeptidase-like (SCPL) enzyme that catalyzes sinapoylation indicate that this is the second to last step in the A11 formation [PMID 17600138] which biosynthesis is finalized by an acylglucose dependent anthocyanin glucosyltransferase [PMID 23298714].
